# Campylobacter sp. LH-2024 B251

Carbohydrate-active enzymes of this genome, by CAZy family (locus or protein name [GenBank protein]).
Taxonomy ID: 3239825
Lineage: cellular organisms; Bacteria; Pseudomonadati; Campylobacterota; Epsilonproteobacteria; Campylobacterales; Campylobacteraceae; Campylobacter; unclassified Campylobacter
Glycoside Hydrolases (GH) in 3 proteins; GlycosylTransferases (GT) in 29 proteins; Carbohydrate Esterases (CE) in 1 proteins; Carbohydrate-Binding Modules (CBM) in 1 proteins

GH23
  ACD575_00215 [XPD23733.1]
GH23+CBM50
  ACD575_06660 [XPD23520.1]
GH73
  ACD575_02880 [XPD24222.1]
GT2
  ACD575_02460 [XPD24145.1]
  ACD575_01275 [XPD23929.1]
  ACD575_01250 [XPD23924.1]
  ACD575_01310 [XPD23936.1]
  ACD575_01280 [XPD23930.1]
  ACD575_01270 [XPD23928.1]
  ACD575_01215 [XPD23917.1]
  ACD575_02465 [XPD24146.1]
  ACD575_02455 [XPD24144.1]
GT2+GT2
  ACD575_01255 [XPD23925.1]
GT4
  ACD575_01200 [XPD23914.1]
  ACD575_01210 [XPD23916.1]
  ACD575_01260 [XPD23926.1]
  ACD575_01220 [XPD23918.1]
GT8
  ACD575_01265 [XPD23927.1]
GT9
  ACD575_01315 (WaaF) [XPD23937.1]
  ACD575_01240 (WaaC) [XPD23922.1]
GT19
  ACD575_04950 (LpxB) [XPD23211.1]
GT30
  ACD575_06925 (WaaA) [XPD23571.1]
GT32
  ACD575_01285 [XPD23931.1]
GT42
  ACD575_01290 [XPD23932.1]
GT51
  ACD575_01725 [XPD24016.1]
GT66
  ACD575_01205 [XPD23915.1]
GT82
  ACD575_03965 [XPD23040.1]
GT107+GT107
  ACD575_02330 [XPD24121.1]
GT111
  ACD575_02430 [XPD24139.1]
GT119
  ACD575_06385 [XPD23468.1]
  ACD575_00790 (FtsW) [XPD23838.1]
GTnc
  ACD575_01945 (PseG) [XPD24054.1]
CE11
  ACD575_03860 (LpxC) [XPD23022.1]